Organism: Vreelandella populi. Proteins placed by automatic annotation (unreviewed entries).

Sub-pathway: GMP from guanine
Step 1 of 1: hypoxanthine phosphoribosyltransferase (EC 2.4.2.8); xanthine phosphoribosyltransferase (EC 2.4.2.22). Genes: gpt (ELY37_00470, A0A433LGS3)
  GMP + diphosphate = guanine + 5-phospho-alpha-D-ribose 1-diphosphate [RHEA:25424]
  IMP + diphosphate = hypoxanthine + 5-phospho-alpha-D-ribose 1-diphosphate [RHEA:17973]
  XMP + diphosphate = xanthine + 5-phospho-alpha-D-ribose 1-diphosphate [RHEA:10800]

Pathway: GMP biosynthesis via salvage pathway (purine metabolism) in Vreelandella populi.
